L-tryptophan biosynthesis in Actinomadura verrucosospora

Class: Amino-acid biosynthesis. Proteins placed by automatic annotation (unreviewed entries).

Sub-pathway: L-tryptophan from chorismate
Step 1 of 5: anthranilate synthase (EC 4.1.3.27). Genes: ACTIVE_0205 (A0A7D3VSN6)
  chorismate + L-glutamine = anthranilate + pyruvate + L-glutamate + H(+) [RHEA:21732]
Step 2 of 5: anthranilate phosphoribosyltransferase (EC 2.4.2.18). Genes: trpD (ACTIVE_8123, A0A7D3VZ29)
  N-(5-phospho-beta-D-ribosyl)anthranilate + diphosphate = 5-phospho-alpha-D-ribose 1-diphosphate + anthranilate [RHEA:11768]
Step 4 of 5: indole-3-glycerol-phosphate synthase (EC 4.1.1.48). Genes: trpC (ACTIVE_8355, A0A7D3ZUB5)
  1-(2-carboxyphenylamino)-1-deoxy-D-ribulose 5-phosphate + H(+) = (1S,2R)-1-C-(indol-3-yl)glycerol 3-phosphate + CO2 + H2O [RHEA:23476]
Step 5 of 5: tryptophan synthase (EC 4.2.1.20). Genes: trpB (ACTIVE_8356, A0A7D3ZSN0), trpA (ACTIVE_8357, A0A7D4A723)
  (1S,2R)-1-C-(indol-3-yl)glycerol 3-phosphate + L-serine = D-glyceraldehyde 3-phosphate + L-tryptophan + H2O [RHEA:10532]
